A KEGG organism pathway
Organism: Kocuria flava (Prokaryotes > Bacteria > Actinomycetota > Kocuria)
The steps and any description are KEGG's general ones. This genome's genes are matched to them by orthology.

Genes
AS188_12750: UDP-phosphate glycosyltransferase [K02851; EC 2.7.8.33, 2.7.8.35]

Name of this pathway: O-Antigen repeat unit biosynthesis - Kocuria flava
KEGG pathway kfv00542
Class: Metabolism > Glycan biosynthesis and metabolism

O-antigen is a repetitive glycan polymer synthesized as the most variable part in the lipopolysaccharide (LPS) biosynthesis (map00541). Structural diversity of O-antigen repeat units results from genetic diversity as summarized here for completely sequenced Escherichia coli genomes, many of which are for pathogenic strains.
